Organism: Krasilnikoviella flava. Proteins placed by automatic annotation (unreviewed entries).

Other members. Genes: lspA (SAMN04324258_3963, A0A1T5LUK5)

Pathway: lipoprotein biosynthesis (signal peptide cleavage) (protein modification) in Krasilnikoviella flava.
